EMBL GEMs Salimicrobium halophilum DSM 4771: Transport, Inner Membrane
Organism: Salimicrobium halophilum DSM 4771
109 reactions and 31 genes.
The model file names no subsystems; reactions are grouped by the subsystem or pathway that their identifiers have in BiGG, VMH, KEGG or MetaCyc, so a group may be only a fragment of its pathway.

- 1,2-Diacyl-sn-glycerol (didodecanoyl, n-C12:0) [periplasm] -> 1,2-Diacyl-sn-glycerol (didodecanoyl, n-C12:0) [cytosol]. 1,2 diacylglycerol transport via flipping (periplasm to cytoplasm, n-C12:0), no gene assigned.
- 1,2-Diacyl-sn-glycerol (ditetradecanoyl, n-C14:0) [periplasm] -> 1,2-Diacyl-sn-glycerol (ditetradecanoyl, n-C14:0) [cytosol]. 1,2 diacylglycerol transport via flipping (periplasm to cytoplasm, n-C14:0), no gene assigned.
- 1,2-Diacyl-sn-glycerol (ditetradec-7-enoyl, n-C14:1) [periplasm] -> 1,2-Diacyl-sn-glycerol (ditetradec-7-enoyl, n-C14:1) [cytosol]. 1,2 diacylglycerol transport via flipping (periplasm to cytoplasm, n-C14:1), no gene assigned.
- 1,2-Diacyl-sn-glycerol (dihexadec-9-enoyl, n-C16:1) [periplasm] -> 1,2-Diacyl-sn-glycerol (dihexadec-9-enoyl, n-C16:1) [cytosol]. 1,2 diacylglycerol transport via flipping (periplasm to cytoplasm, n-C16:1), no gene assigned.
- 1,2-Diacyl-sn-glycerol (dioctadecanoyl, n-C18:0) [periplasm] -> 1,2-Diacyl-sn-glycerol (dioctadecanoyl, n-C18:0) [cytosol]. 1,2 diacylglycerol transport via flipping (periplasm to cytoplasm, n-C18:0), no gene assigned.
- 1,2-Diacyl-sn-glycerol (dioctadec-11-enoyl, n-C18:1) [periplasm] -> 1,2-Diacyl-sn-glycerol (dioctadec-11-enoyl, n-C18:1) [cytosol]. 1,2 diacylglycerol transport via flipping (periplasm to cytoplasm, n-C18:1), no gene assigned.
- 2-hexadecanoyl-sn-glycerol 3-phosphate [periplasm] -> 2-hexadecanoyl-sn-glycerol 3-phosphate [cytosol]. 2-Acyl-sn-glycero-3-phosphatidate (n-C16:0) transporter via facilitated diffusion (periplasm), no gene assigned.
- 2-Acyl-sn-glycero-3-phosphoethanolamine (n-C12:0) [periplasm] -> 2-Acyl-sn-glycero-3-phosphoethanolamine (n-C12:0) [cytosol]. 2-Acyl-sn-glycero-3-phosphoethanolamine (n-C12:0) transporter via facilitated diffusion (periplasm), no gene assigned.
- 2-Acyl-sn-glycero-3-phosphoethanolamine (n-C14:0) [periplasm] -> 2-Acyl-sn-glycero-3-phosphoethanolamine (n-C14:0) [cytosol]. 2-Acyl-sn-glycero-3-phosphoethanolamine (n-C14:0) transporter via facilitated diffusion (periplasm), no gene assigned.
- 2-Acyl-sn-glycero-3-phosphoethanolamine (n-C14:1) [periplasm] -> 2-Acyl-sn-glycero-3-phosphoethanolamine (n-C14:1) [cytosol]. 2-Acyl-sn-glycero-3-phosphoethanolamine (n-C14:1) transporter via facilitated diffusion (periplasm), no gene assigned.
- 2-Acyl-sn-glycero-3-phosphoethanolamine (n-C16:0) [periplasm] -> 2-Acyl-sn-glycero-3-phosphoethanolamine (n-C16:0) [cytosol]. 2-Acyl-sn-glycero-3-phosphoethanolamine (n-C16:0) transporter via facilitated diffusion (periplasm), no gene assigned.
- 2-Acyl-sn-glycero-3-phosphoethanolamine (n-C16:1) [periplasm] -> 2-Acyl-sn-glycero-3-phosphoethanolamine (n-C16:1) [cytosol]. 2-Acyl-sn-glycero-3-phosphoethanolamine (n-C16:1) transporter via facilitated diffusion (periplasm), no gene assigned.
- 2-Acyl-sn-glycero-3-phosphoethanolamine (n-C18:0) [periplasm] -> 2-Acyl-sn-glycero-3-phosphoethanolamine (n-C18:0) [cytosol]. 2-Acyl-sn-glycero-3-phosphoethanolamine (n-C18:0) transporter via facilitated diffusion (periplasm), no gene assigned.
- 2-Acyl-sn-glycero-3-phosphoethanolamine (n-C18:1) [periplasm] -> 2-Acyl-sn-glycero-3-phosphoethanolamine (n-C18:1) [cytosol]. 2-Acyl-sn-glycero-3-phosphoethanolamine (n-C18:1) transporter via facilitated diffusion (periplasm), no gene assigned.
- 2-Acyl-sn-glycero-3-phosphoglycerol (n-C12:0) [periplasm] -> 2-Acyl-sn-glycero-3-phosphoglycerol (n-C12:0) [cytosol]. 2-Acyl-sn-glycero-3-phosphoglycerol (n-C12:0) transporter via facilitated diffusion (periplasm), no gene assigned.
- 2-Acyl-sn-glycero-3-phosphoglycerol (n-C14:0) [periplasm] -> 2-Acyl-sn-glycero-3-phosphoglycerol (n-C14:0) [cytosol]. 2-Acyl-sn-glycero-3-phosphoglycerol (n-C14:0) transporter via facilitated diffusion (periplasm), no gene assigned.
- 2-Acyl-sn-glycero-3-phosphoglycerol (n-C14:1) [periplasm] -> 2-Acyl-sn-glycero-3-phosphoglycerol (n-C14:1) [cytosol]. 2-Acyl-sn-glycero-3-phosphoglycerol (n-C14:1) transporter via facilitated diffusion (periplasm), no gene assigned.
- 2-Acyl-sn-glycero-3-phosphoglycerol (n-C16:0) [periplasm] -> 2-Acyl-sn-glycero-3-phosphoglycerol (n-C16:0) [cytosol]. 2-Acyl-sn-glycero-3-phosphoglycerol (n-C16:0) transporter via facilitated diffusion (periplasm), no gene assigned.
- 2-Acyl-sn-glycero-3-phosphoglycerol (n-C16:1) [periplasm] -> 2-Acyl-sn-glycero-3-phosphoglycerol (n-C16:1) [cytosol]. 2-Acyl-sn-glycero-3-phosphoglycerol (n-C16:1) transporter via facilitated diffusion (periplasm), no gene assigned.
- 2-Acyl-sn-glycero-3-phosphoglycerol (n-C18:0) [periplasm] -> 2-Acyl-sn-glycero-3-phosphoglycerol (n-C18:0) [cytosol]. 2-Acyl-sn-glycero-3-phosphoglycerol (n-C18:0) transporter via facilitated diffusion (periplasm), no gene assigned.
- 2-Acyl-sn-glycero-3-phosphoglycerol (n-C18:1) [periplasm] -> 2-Acyl-sn-glycero-3-phosphoglycerol (n-C18:1) [cytosol]. 2-Acyl-sn-glycero-3-phosphoglycerol (n-C18:1) transporter via facilitated diffusion (periplasm), no gene assigned.
- H+ [periplasm] + 3-Methylbutanoic acid [periplasm] -> H+ [cytosol] + 3-Methylbutanoic acid [cytosol]. H+/Isovalerate symport (periplasm), encoded by WP_093192980.1.
- Sodium [periplasm] + 3-Methylbutanoic acid [periplasm] -> Sodium [cytosol] + 3-Methylbutanoic acid [cytosol]. Na+/Isovalerate symport (periplasm), encoded by WP_093192980.1.
- H+ [periplasm] + 4-Hydroxybenzaldehyde [periplasm] -> H+ [cytosol] + 4-Hydroxybenzaldehyde [cytosol]. 4-hydroxybenzoaldehyde transport in via proton symport  (periplasm), no gene assigned.
- H+ [periplasm] + 4-Hydroxyphenylacetate [periplasm] -> H+ [cytosol] + 4-Hydroxyphenylacetate [cytosol]. 4 hydroxyphenylacetate transport in via proton symport periplasm, encoded by WP_093193220.1 or WP_093193239.1.
- Acetate [periplasm] + H+ [periplasm] <-> Acetate [cytosol] + H+ [cytosol]. Acetate reversible transport via proton symport (periplasm), encoded by WP_093192980.1.
- Acetate [periplasm] + Sodium [periplasm] <-> Acetate [cytosol] + Sodium [cytosol]. Na+/Acetate symport (periplasm), encoded by WP_093192980.1.
- ATP [cytosol] + H2O [cytosol] + D-Alanyl-D-alanine [periplasm] -> ADP [cytosol] + D-Alanyl-D-alanine [cytosol] + H+ [cytosol] + Phosphate [cytosol]. D-alanyl-D-alanine (DalaDala) transport via ABC system (periplasm), no gene assigned.
- L-Aspartate [periplasm] + H+ [periplasm] -> L-Aspartate [cytosol] + H+ [cytosol]. L-aspartate transport in via proton symport (periplasm), encoded by WP_093194822.1.
- ATP [cytosol] + H2O [cytosol] + Butanesulfonate [periplasm] -> ADP [cytosol] + Butanesulfonate [cytosol] + H+ [cytosol] + Phosphate [cytosol]. Butanesulfonate transport via ABC system (periplasm), encoded by (WP_093193455.1 and WP_093193456.1 and WP_093193457.1) or (WP_093194926.1 and WP_093194927.1 and WP_093194928.1).
- Butyrate (n-C4:0) [periplasm] + H+ [periplasm] <-> Butyrate (n-C4:0) [cytosol] + H+ [cytosol]. Butyrate transport via proton symport, reversible (periplasm), encoded by WP_093192980.1.
- Butyrate (n-C4:0) [periplasm] + Sodium [periplasm] -> Butyrate (n-C4:0) [cytosol] + Sodium [cytosol]. Butyrate transport via sodium symport (periplasm), encoded by WP_093192980.1.
- H+ [periplasm] + Benzoate [periplasm] -> H+ [cytosol] + Benzoate [cytosol]. Benzoate transport in via proton symport (periplasm), encoded by WP_093194287.1.
- CO2 [periplasm] <-> CO2 [cytosol]. CO2 transporter via diffusion (periplasm), spontaneous (no gene).
- L-Carnitine [periplasm] + H+ [periplasm] <-> L-Carnitine [cytosol] + H+ [cytosol]. L-carnitine outward transport (H+ antiport), no gene assigned.
- ATP [cytosol] + L-Cysteine [cytosol] + H2O [cytosol] -> ADP [cytosol] + H+ [cytosol] + Phosphate [cytosol] + L-Cysteine [periplasm]. L-cysteine export via ABC system (cytoplasm to periplasm) (EC 3.6.3.21), encoded by WP_093194917.1 and WP_093194918.1.
- L-Cysteine [cytosol] -> L-Cysteine [periplasm]. L-cysteine export via facilitated transport, encoded by WP_093192181.1.
- D-Alanine [periplasm] + H+ [periplasm] -> D-Alanine [cytosol] + H+ [cytosol]. D-alanine transport in via proton symport (periplasm), no gene assigned.
- ATP [cytosol] + H2O [cytosol] + Ethanesulfonate [periplasm] -> ADP [cytosol] + Ethanesulfonate [cytosol] + H+ [cytosol] + Phosphate [cytosol]. Ethanesulfonate transport via ABC system (periplasm), encoded by (WP_093193455.1 and WP_093193456.1 and WP_093193457.1) or (WP_093194926.1 and WP_093194927.1 and WP_093194928.1).
- Ethanol [periplasm] <-> Ethanol [cytosol]. Ethanol reversible transport via diffusion (periplasm), spontaneous (no gene).
- D-Fructuronate [periplasm] + H+ [periplasm] <-> D-Fructuronate [cytosol] + H+ [cytosol]. D-fructuronate transport via proton symport, reversible (periplasm), no gene assigned.
- L-Galactonate [periplasm] + H+ [periplasm] -> L-Galactonate [cytosol] + H+ [cytosol]. L-galactonate transport via proton symport (periplasm), encoded by WP_093193220.1.
- D-Galacturonate [periplasm] + H+ [periplasm] <-> D-Galacturonate [cytosol] + H+ [cytosol]. D-galacturonate transport via proton symport, reversible (periplasm), no gene assigned.
- D-Gluconate [periplasm] + H+ [periplasm] <-> D-Gluconate [cytosol] + H+ [cytosol]. D-gluconate transport via proton symport, reversible (periplasm), encoded by WP_093193467.1.
- D-Glucuronate [periplasm] + H+ [periplasm] <-> D-Glucuronate [cytosol] + H+ [cytosol]. D-glucuronate transport via proton symport, reversible (periplasm), no gene assigned.
- L-Glutamate [periplasm] + H+ [periplasm] <-> L-Glutamate [cytosol] + H+ [cytosol]. L-glutamate transport via proton symport, reversible (periplasm), encoded by WP_093194822.1.
- Glycolate [periplasm] + H+ [periplasm] <-> Glycolate [cytosol] + H+ [cytosol]. Glycolate transport via proton symport, reversible (periplasm), encoded by WP_093193440.1.
- Glycerol [cytosol] <-> Glycerol [periplasm]. Glycerol transport via channel (periplasm), spontaneous (no gene).
- Guanine [periplasm] <-> Guanine [cytosol]. Guanine transport via diffusion (periplasm), no gene assigned.
- H2O [periplasm] <-> H2O [cytosol]. H2O transport via diffusion (periplasm), spontaneous (no gene).
- H2 [periplasm] <-> H2 [cytosol]. Hydrogen transport diffusion (periplasm), spontaneous (no gene).
- H+ [periplasm] + Hexanoate (n-C6:0) [periplasm] <-> H+ [cytosol] + Hexanoate (n-C6:0) [cytosol]. Hexanoate transport via proton symport, reversible (periplasm), no gene assigned.
- Hypoxanthine [periplasm] <-> Hypoxanthine [cytosol]. Hypoxanthine transport (periplasm), no gene assigned.
- H+ [periplasm] + L-Isoleucine [periplasm] <-> H+ [cytosol] + L-Isoleucine [cytosol]. L-isoleucine reversible transport via proton symport (periplasm), no gene assigned.
- ATP [cytosol] + H2O [cytosol] + Isethionic acid [periplasm] -> ADP [cytosol] + H+ [cytosol] + Isethionic acid [cytosol] + Phosphate [cytosol]. Isethionate transport via ABC system (periplasm), encoded by (WP_093193455.1 and WP_093193456.1 and WP_093193457.1) or (WP_093194926.1 and WP_093194927.1 and WP_093194928.1).
- H+ [periplasm] + Lactose [periplasm] <-> H+ [cytosol] + Lactose [cytosol]. Lactose transport via proton symport (periplasm), no gene assigned.
- L-Lysine [cytosol] + H+ [periplasm] -> H+ [cytosol] + L-Lysine [periplasm]. L-lysine transport out via proton antiport (cytoplasm to periplasm), encoded by WP_093193406.1.
- Methanol [periplasm] <-> Methanol [cytosol]. Methanol reversible transport via diffusion (periplasm), spontaneous (no gene).
- ATP [cytosol] + H2O [cytosol] + Methanesulfonate [periplasm] -> ADP [cytosol] + H+ [cytosol] + Methanesulfonate [cytosol] + Phosphate [cytosol]. Methanesulfonate transport via ABC system (periplasm), encoded by (WP_093193455.1 and WP_093193456.1 and WP_093193457.1) or (WP_093194926.1 and WP_093194927.1 and WP_093194928.1).
- Formate [cytosol] + Oxalate [periplasm] <-> Oxalate [cytosol] + Formate [periplasm]. Oxalate:Formate antiporter (periplasm), no gene assigned.
- ATP [cytosol] + H2O [cytosol] + 1,2-didodecanoyl-sn-glycerol 3-phosphate [cytosol] -> ADP [cytosol] + H+ [cytosol] + Phosphate [cytosol] + 1,2-didodecanoyl-sn-glycerol 3-phosphate [periplasm]. Phosphatidate transport via ABC system (n-C12:0, periplasm), encoded by WP_093192893.1 or WP_093194942.1.
- ATP [cytosol] + H2O [cytosol] + 1,2-ditetradecanoyl-sn-glycerol 3-phosphate [cytosol] -> ADP [cytosol] + H+ [cytosol] + Phosphate [cytosol] + 1,2-ditetradecanoyl-sn-glycerol 3-phosphate [periplasm]. Phosphatidate transport via ABC system (n-C14:0, periplasm), encoded by WP_093192893.1 or WP_093194942.1.
- ATP [cytosol] + H2O [cytosol] + 1,2-ditetradec-7-enoyl-sn-glycerol 3-phosphate [cytosol] -> ADP [cytosol] + H+ [cytosol] + Phosphate [cytosol] + 1,2-ditetradec-7-enoyl-sn-glycerol 3-phosphate [periplasm]. Phosphatidate transport via ABC system (n-C14:1, periplasm), encoded by WP_093192893.1 or WP_093194942.1.
- ATP [cytosol] + H2O [cytosol] + 1,2-dihexadecanoyl-sn-glycerol 3-phosphate [cytosol] -> ADP [cytosol] + H+ [cytosol] + Phosphate [cytosol] + 1,2-dihexadecanoyl-sn-glycerol 3-phosphate [periplasm]. Phosphatidate transport via ABC system (n-C16:0, periplasm), encoded by WP_093192893.1 or WP_093194942.1.
- ATP [cytosol] + H2O [cytosol] + 1,2-dihexadec-9-enoyl-sn-glycerol 3-phosphate [cytosol] -> ADP [cytosol] + H+ [cytosol] + Phosphate [cytosol] + 1,2-dihexadec-9-enoyl-sn-glycerol 3-phosphate [periplasm]. Phosphatidate transport via ABC system (n-C16:1, periplasm), encoded by WP_093192893.1 or WP_093194942.1.
- ATP [cytosol] + H2O [cytosol] + 1,2-dioctadecanoyl-sn-glycerol 3-phosphate [cytosol] -> ADP [cytosol] + H+ [cytosol] + Phosphate [cytosol] + 1,2-dioctadecanoyl-sn-glycerol 3-phosphate [periplasm]. Phosphatidate transport via ABC system (n-C18:0, periplasm), encoded by WP_093192893.1 or WP_093194942.1.
- ATP [cytosol] + H2O [cytosol] + 1,2-dioctadec-11-enoyl-sn-glycerol 3-phosphate [cytosol] -> ADP [cytosol] + H+ [cytosol] + Phosphate [cytosol] + 1,2-dioctadec-11-enoyl-sn-glycerol 3-phosphate [periplasm]. Phosphatidate transport via ABC system (n-C18:1, periplasm), encoded by WP_093192893.1 or WP_093194942.1.
- ATP [cytosol] + H2O [cytosol] + Phosphatidylethanolamine (didodecanoyl, n-C12:0) [cytosol] -> ADP [cytosol] + H+ [cytosol] + Phosphate [cytosol] + Phosphatidylethanolamine (didodecanoyl, n-C12:0) [periplasm]. Phosphatidylethanolamine transport via ABC system (n-C12:0, periplasm), encoded by WP_093192893.1 or WP_093193335.1 or WP_093194942.1.
- ATP [cytosol] + H2O [cytosol] + Phosphatidylethanolamine (ditetradecanoyl, n-C14:0) [cytosol] -> ADP [cytosol] + H+ [cytosol] + Phosphate [cytosol] + Phosphatidylethanolamine (ditetradecanoyl, n-C14:0) [periplasm]. Phosphatidylethanolamine transport via ABC system (n-C14:0, periplasm), encoded by WP_093192893.1 or WP_093194942.1.
- ATP [cytosol] + H2O [cytosol] + Phosphatidylethanolamine (ditetradec-7-enoyl, n-C14:1) [cytosol] -> ADP [cytosol] + H+ [cytosol] + Phosphate [cytosol] + Phosphatidylethanolamine (ditetradec-7-enoyl, n-C14:1) [periplasm]. Phosphatidylethanolamine transport via ABC system (n-C14:1, periplasm), encoded by WP_093192893.1 or WP_093194942.1.
- ATP [cytosol] + H2O [cytosol] + Phosphatidylethanolamine (dihexadecanoyl, n-C16:0) [cytosol] -> ADP [cytosol] + H+ [cytosol] + Phosphate [cytosol] + Phosphatidylethanolamine (dihexadecanoyl, n-C16:0) [periplasm]. Phosphatidylethanolamine transport via ABC system (n-C16:0, periplasm), encoded by WP_093192893.1 or WP_093193335.1 or WP_093194942.1.
- ATP [cytosol] + H2O [cytosol] + Phosphatidylethanolamine (dihexadec-9enoyl, n-C16:1) [cytosol] -> ADP [cytosol] + H+ [cytosol] + Phosphate [cytosol] + Phosphatidylethanolamine (dihexadec-9enoyl, n-C16:1) [periplasm]. Phosphatidylethanolamine transport via ABC system (n-C16:1, periplasm), encoded by WP_093192893.1 or WP_093193335.1 or WP_093194942.1.
- ATP [cytosol] + H2O [cytosol] + Phosphatidylethanolamine (dioctadecanoyl, n-C18:0) [cytosol] -> ADP [cytosol] + H+ [cytosol] + Phosphate [cytosol] + Phosphatidylethanolamine (dioctadecanoyl, n-C18:0) [periplasm]. Phosphatidylethanolamine transport via ABC system (n-C18:0, periplasm), encoded by WP_093192893.1 or WP_093193335.1 or WP_093194942.1.
- ATP [cytosol] + H2O [cytosol] + Phosphatidylethanolamine (dioctadec-11-enoyl, n-C18:1) [cytosol] -> ADP [cytosol] + H+ [cytosol] + Phosphate [cytosol] + Phosphatidylethanolamine (dioctadec-11-enoyl, n-C18:1) [periplasm]. Phosphatidylethanolamine transport via ABC system (n-C18:1, periplasm), encoded by WP_093192893.1 or WP_093193335.1 or WP_093194942.1.
- ATP [cytosol] + H2O [cytosol] + Phosphatidylglycerol (didodecanoyl, n-C12:0) [cytosol] -> ADP [cytosol] + H+ [cytosol] + Phosphate [cytosol] + Phosphatidylglycerol (didodecanoyl, n-C12:0) [periplasm]. Phosphatidylglycerol transport via ABC system (n-C12:0, periplasm), encoded by WP_093192893.1 or WP_093194942.1.
- ATP [cytosol] + H2O [cytosol] + Phosphatidylglycerol (ditetradecanoyl, n-C14:0) [cytosol] -> ADP [cytosol] + H+ [cytosol] + Phosphate [cytosol] + Phosphatidylglycerol (ditetradecanoyl, n-C14:0) [periplasm]. Phosphatidylglycerol transport via ABC system (n-C14:0, periplasm), encoded by WP_093192893.1 or WP_093194942.1.
- ATP [cytosol] + H2O [cytosol] + Phosphatidylglycerol (ditetradec-7-enoyl, n-C14:1) [cytosol] -> ADP [cytosol] + H+ [cytosol] + Phosphate [cytosol] + Phosphatidylglycerol (ditetradec-7-enoyl, n-C14:1) [periplasm]. Phosphatidylglycerol transport via ABC system (n-C14:1, periplasm), encoded by WP_093192893.1 or WP_093194942.1.
- ATP [cytosol] + H2O [cytosol] + Phosphatidylglycerol (dihexadecanoyl, n-C16:0) [cytosol] -> ADP [cytosol] + H+ [cytosol] + Phosphate [cytosol] + Phosphatidylglycerol (dihexadecanoyl, n-C16:0) [periplasm]. Phosphatidylglycerol transport via ABC system (n-C16:0, periplasm), encoded by WP_093192893.1 or WP_093194942.1.
- ATP [cytosol] + H2O [cytosol] + Phosphatidylglycerol (dihexadec-9-enoyl, n-C16:1) [cytosol] -> ADP [cytosol] + H+ [cytosol] + Phosphate [cytosol] + Phosphatidylglycerol (dihexadec-9-enoyl, n-C16:1) [periplasm]. Phosphatidylglycerol transport via ABC system (n-C16:1, periplasm), encoded by WP_093192893.1 or WP_093194942.1.
- ATP [cytosol] + H2O [cytosol] + Phosphatidylglycerol (dioctadecanoyl, n-C18:0) [cytosol] -> ADP [cytosol] + H+ [cytosol] + Phosphate [cytosol] + Phosphatidylglycerol (dioctadecanoyl, n-C18:0) [periplasm]. Phosphatidylglycerol transport via ABC system (n-C18:0, periplasm), encoded by WP_093192893.1 or WP_093194942.1.
- ATP [cytosol] + H2O [cytosol] + Phosphatidylglycerol (dioctadec-11-enoyl, n-C18:1) [cytosol] -> ADP [cytosol] + H+ [cytosol] + Phosphate [cytosol] + Phosphatidylglycerol (dioctadec-11-enoyl, n-C18:1) [periplasm]. Phosphatidylglycerol transport via ABC system (n-C18:1, periplasm), encoded by WP_093192893.1 or WP_093194942.1.
- ATP [cytosol] + H2O [cytosol] + Phosphatidylglycerophosphate (didodecanoyl, n-C12:0) [cytosol] -> ADP [cytosol] + H+ [cytosol] + Phosphate [cytosol] + Phosphatidylglycerophosphate (didodecanoyl, n-C12:0) [periplasm]. Phosphatidylglycerophosphate transport via ABC system (n-C12:0, periplasm), encoded by WP_093192893.1 or WP_093193335.1 or WP_093194942.1.
- ATP [cytosol] + H2O [cytosol] + Phosphatidylglycerophosphate (ditetradecanoyl, n-C14:0) [cytosol] -> ADP [cytosol] + H+ [cytosol] + Phosphate [cytosol] + Phosphatidylglycerophosphate (ditetradecanoyl, n-C14:0) [periplasm]. Phosphatidylglycerophosphate transport via ABC system (n-C14:0, periplasm), encoded by WP_093192893.1 or WP_093194942.1.
- ATP [cytosol] + H2O [cytosol] + Phosphatidylglycerophosphate (dihexadec-9-enoyl, n-C16:1) [cytosol] -> ADP [cytosol] + H+ [cytosol] + Phosphate [cytosol] + Phosphatidylglycerophosphate (dihexadec-9-enoyl, n-C16:1) [periplasm]. Phosphatidylglycerophosphate transport via ABC system (n-C16:1, periplasm), encoded by WP_093192893.1 or WP_093193335.1 or WP_093194942.1.
- ATP [cytosol] + H2O [cytosol] + Phosphatidylglycerophosphate (dioctadecanoyl, n-C18:0) [cytosol] -> ADP [cytosol] + H+ [cytosol] + Phosphate [cytosol] + Phosphatidylglycerophosphate (dioctadecanoyl, n-C18:0) [periplasm]. Phosphatidylglycerophosphate transport via ABC system (n-C18:0, periplasm), encoded by WP_093192893.1 or WP_093193335.1 or WP_093194942.1.
- ATP [cytosol] + H2O [cytosol] + Phosphatidylglycerophosphate (dioctadec-11-enoyl, n-C18:1) [cytosol] -> ADP [cytosol] + H+ [cytosol] + Phosphate [cytosol] + Phosphatidylglycerophosphate (dioctadec-11-enoyl, n-C18:1) [periplasm]. Phosphatidylglycerophosphate transport via ABC system (n-C18:1, periplasm), encoded by WP_093192893.1 or WP_093193335.1 or WP_093194942.1.
- ATP [cytosol] + H2O [cytosol] + Protoheme [cytosol] -> ADP [cytosol] + H+ [cytosol] + Phosphate [cytosol] + Protoheme [periplasm]. Protoheme transport via ABC system (periplasm) (EC 3.6.3.41), encoded by WP_093190616.1 and WP_093190619.1 and WP_093190629.1.
- Sodium [periplasm] + (R)-Pantothenate [periplasm] -> Sodium [cytosol] + (R)-Pantothenate [cytosol]. Pantothenate sodium symporter (periplasm), encoded by WP_093192986.1.
- H+ [periplasm] + Propionate (n-C3:0) [periplasm] -> H+ [cytosol] + Propionate (n-C3:0) [cytosol]. H+/Propionate symporter (periplasm), encoded by WP_093192980.1.
- Sodium [periplasm] + Propionate (n-C3:0) [periplasm] -> Sodium [cytosol] + Propionate (n-C3:0) [cytosol]. Na+/Propionate symporter (periplasm), encoded by WP_093192980.1 or WP_093193918.1.
- H+ [periplasm] + L-Proline [periplasm] <-> H+ [cytosol] + L-Proline [cytosol]. L-proline reversible transport via proton symport (periplasm), no gene assigned.
- Sodium [periplasm] + L-Proline [periplasm] -> Sodium [cytosol] + L-Proline [cytosol]. Na+/Proline-L symporter (periplasm), encoded by WP_093193918.1.
- H+ [periplasm] + Pyruvate [periplasm] <-> H+ [cytosol] + Pyruvate [cytosol]. Pyruvate reversible transport via proton symport (periplasm), encoded by WP_093192980.1.
- Sodium [periplasm] + Pyruvate [periplasm] -> Sodium [cytosol] + Pyruvate [cytosol]. Pyruvate transport via sodium symport, encoded by WP_093192980.1.
- Spermidine [cytosol] + H+ [periplasm] -> H+ [cytosol] + Spermidine [periplasm]. Spermidine transport out via proton antiport (periplasm), encoded by WP_093193402.1 and WP_093193792.1.
- Phosphoenolpyruvate [cytosol] + Sucrose [periplasm] -> Pyruvate [cytosol] + Sucrose 6-phosphate [cytosol]. Sucrose transport via PEP:Pyr  (periplasm), encoded by WP_093192990.1.
- ATP [cytosol] + H2O [cytosol] + Sulfoacetate [periplasm] -> ADP [cytosol] + H+ [cytosol] + Phosphate [cytosol] + Sulfoacetate [cytosol]. Sulfoacetate transport via ABC system (periplasm), encoded by (WP_093193455.1 and WP_093193456.1 and WP_093193457.1) or (WP_093194926.1 and WP_093194927.1 and WP_093194928.1).
- ATP [cytosol] + H2O [cytosol] + Taurine [periplasm] -> ADP [cytosol] + H+ [cytosol] + Phosphate [cytosol] + Taurine [cytosol]. Taurine transport via ABC system (periplasm) (EC 3.6.3.36), encoded by (WP_093193455.1 and WP_093193456.1 and WP_093193457.1) or (WP_093194926.1 and WP_093194927.1 and WP_093194928.1).
- Toluene [periplasm] <-> Toluene [cytosol]. Toluene transport via diffusion, no gene assigned.
- H+ [periplasm] + 4-Hydroxybenzoate [periplasm] <-> 4-Hydroxybenzoate [cytosol] + H+ [cytosol]. UHBZ1t LPAREN pp RPAREN, no gene assigned.
- H+ [periplasm] + L-Valine [periplasm] <-> H+ [cytosol] + L-Valine [cytosol]. L-valine reversible transport via proton symport (periplasm), no gene assigned.
- H+ [periplasm] + D Arabinose [periplasm] -> H+ [cytosol] + D Arabinose [cytosol]. D-arabinose transport via proton symport (periplasm), no gene assigned.
- H+ [periplasm] + D Arabinose [cytosol] -> H+ [cytosol] + D Arabinose [periplasm]. D-arabinose transport via proton antiport (periplasm), encoded by WP_093194447.1.
- ATP [cytosol] + Reduced glutathione [cytosol] + H2O [cytosol] -> ADP [cytosol] + H+ [cytosol] + Phosphate [cytosol] + Reduced glutathione [periplasm]. Glutathione export via ABC system (cytoplasm to periplasm), encoded by WP_093194917.1 and WP_093194918.1.
- ATP [cytosol] + H2O [cytosol] + Reduced glutathione [periplasm] -> ADP [cytosol] + Reduced glutathione [cytosol] + H+ [cytosol] + Phosphate [cytosol]. Reduced glutathione via ABC system (periplasm), no gene assigned.
- H+ [cytosol] + Indole [cytosol] -> H+ [periplasm] + Indole [periplasm]. Indole transport via proton symport, irreversible (periplasm), encoded by WP_093193179.1.
- H+ [periplasm] + Indole [periplasm] <-> H+ [cytosol] + Indole [cytosol]. Indole transport via proton symport, reversible (periplasm), no gene assigned.
- H+ [periplasm] + Melibiose [periplasm] -> H+ [cytosol] + Melibiose [cytosol]. Melibiose transport in via symport (periplasm), encoded by WP_093192778.1.
- Melibiose [cytosol] + H+ [periplasm] -> H+ [cytosol] + Melibiose [periplasm]. Melibiose transport in via antiport (periplasm), no gene assigned.

Genes: WP_093192980.1, WP_093193220.1, WP_093193239.1, WP_093194822.1, WP_093193455.1, WP_093193456.1, WP_093193457.1, WP_093194926.1, WP_093194927.1, WP_093194928.1, WP_093194287.1, WP_093194917.1, WP_093194918.1, WP_093192181.1, WP_093194447.1, WP_093193467.1, WP_093193440.1, WP_093193179.1, WP_093193406.1, WP_093192778.1, WP_093192893.1, WP_093194942.1, WP_093193335.1, WP_093190616.1, WP_093190619.1, WP_093190629.1, WP_093192986.1, WP_093193918.1, WP_093193402.1, WP_093193792.1, WP_093192990.1